MapMan bin: Cell cycle organisation > organelle division > mitochondrion and peroxisome division > DRP3-recruiting factor (FIS1)
Species: Coffea canephora
Database: MapMan bin assignment (PLAZA 5.0)
Identifier: 13.6.2.2
Parent bin: Cell cycle organisation > organelle division > mitochondrion and peroxisome division

Genes assigned to this bin (4):
- Cc04_g06420
- Cc06_g18780
- Cc04_g10960
- Cc01_g05680
